L-methionine biosynthesis via salvage pathway in Entomomonas moraniae

Class: Amino-acid biosynthesis. Proteins placed by automatic annotation (unreviewed entries).

Sub-pathway: S-methyl-5-thio-alpha-D-ribose 1-phosphate from S-methyl-5'-thioadenosine (hydrolase route)
Step 1 of 2: adenosylhomocysteine nucleosidase (EC 3.2.2.9); methylthioadenosine nucleosidase (EC 3.2.2.16). Genes: mtnN (DM558_03695, A0A3S9XBV8)
  S-methyl-5'-thioadenosine + H2O = 5-(methylsulfanyl)-D-ribose + adenine [RHEA:13617]
  5'-deoxyadenosine + H2O = 5-deoxy-D-ribose + adenine [RHEA:29859]
  S-adenosyl-L-homocysteine + H2O = S-(5-deoxy-D-ribos-5-yl)-L-homocysteine + adenine [RHEA:17805]
